# Bacterial chemotaxis - Halorubrum salinarum
KEGG pathway hsai02030
Organism: Halorubrum salinarum (Prokaryotes > Archaea > Methanobacteriota > Halorubrum)
Derived from the reference map by orthology, which does not show that the pathway is active here.
Class: Cellular Processes > Cell motility

Interactions and regulation (reference wiring, genes placed by orthology)
* HPS36_09035 [cheA] activates HPS36_02655 [cheY]/HPS36_07990 [cheY] and cheB by phosphorylation.
* cheB activates and inhibits HPS36_02900 [mcp] group (HPS36_02900 [mcp], HPS36_05135 [mcp], HPS36_06090 [mcp], HPS36_07045 [mcp], HPS36_09340 [mcp], HPS36_10785 [mcp], HPS36_12240 [mcp], HPS36_15460 [mcp], HPS36_15490 [mcp]) by demethylation.
* HPS36_02900 [mcp] group activates the complex of HPS36_09025 [cheW] + HPS36_09035 [cheA].
* HPS36_02655 [cheY]/HPS36_07990 [cheY] dissociates from HPS36_07995 [cheC].
* HPS36_07995 [cheC] binds HPS36_08000 [cheD].
* HPS36_08000 [cheD] activates HPS36_02900 [mcp] group.
* HPS36_09040 [cheR] activates and inhibits HPS36_02900 [mcp] group by methylation.

Genes
* HPS36_02900: HAMP domain-containing protein [K03406]
* HPS36_05135: methyl-accepting chemotaxis protein [K03406]
* HPS36_06090: methyl-accepting chemotaxis protein [K03406]
* HPS36_07045: methyl-accepting chemotaxis protein [K03406]
* HPS36_09340: HAMP domain-containing protein [K03406]
* HPS36_10785: methyl-accepting chemotaxis protein [K03406]
* HPS36_12240: methyl-accepting chemotaxis protein [K03406]
* HPS36_15460: HAMP domain-containing protein [K03406]
* HPS36_15490: methyl-accepting chemotaxis protein [K03406]
* HPS36_09035: chemotaxis protein CheA [K03407; EC 2.7.13.3]
* HPS36_09025: purine-binding chemotaxis protein CheW [K03408]
* HPS36_02655: response regulator [K03413]
* HPS36_07990: response regulator [K03413]
* HPS36_07995: chemotaxis protein CheC [K03410]
* cheB (HPS36_09030): chemotaxis-specific protein-glutamate methyltransferase CheB [K03412; EC 3.1.1.61, 3.5.1.44]
* HPS36_08000: chemotaxis protein CheD [K03411; EC 3.5.1.44]
* HPS36_09040: protein-glutamate O-methyltransferase CheR [K00575; EC 2.1.1.80]
